Gut microbiome atlas model msp_0940: Pantothenate and CoA biosynthesis
Organism: unclassified Eggerthella (metagenomic species pangenome msp_0940)
13 reactions.
The model file names no subsystems; reactions are grouped by the subsystem or pathway that their identifiers have in BiGG, VMH, KEGG or MetaCyc, so a group may be only a fragment of its pathway.

reaction | equation | compartment | EC | gene rule | PMID
2-Acetolactate pyruvate-lyase (carboxylating) | 2 Pyruvate + H+ => CO2 + ALCTT | cytosol | 2.2.1.6, 4.1.3.18 | - | -
2,3-Dihydroxy-3-methylbutanoate:NADP+ oxidoreductase (isomerizing) | NADPH + H+ + ALCTT => NADP + 2,3-Dihydroxy-isovalerate | cytosol | 1.1.1.86 | - | -
2,3-Dihydroxy-3-methylbutanoate hydro-lyase | 2,3-Dihydroxy-isovalerate => H2O + 3-Methyl-2-oxobutanoate | cytosol | 4.2.1.9 | - | -
5,10-Methylenetetrahydrofolate:3-methyl-2-oxobutanoate | H2O + 3-Methyl-2-oxobutanoate + 5-10-Methylenetetrahydrofolate <=> Tetrahydrofolate + 2-Dehydropantoate | cytosol | 2.1.2.11 | - | -
(R)-Pantoate:NADP+ 2-oxidoreductase | NADPH + H+ + 2-Dehydropantoate => NADP + Pantoate | cytosol | 1.1.1.169 | - | -
ATP:pantothenate 4'-phosphotransferase | ATP + Pantetheine => ADP + Phosphopantetheine | cytosol | 2.7.1.33, 2.7.1.34 | - | -
ATP:pantetheine-4'-phosphate adenylyltransferase | ATP + Phosphopantetheine <=> PPi + Dephospho-CoA | cytosol | 2.7.7.3 | - | -
ATP:dephospho-CoA 3'-phosphotransferase | ATP + Dephospho-CoA => ADP + CoA | cytosol | 2.7.1.24 | - | -
ATP:pantothenate 4'-phosphotransferase | ATP + N-Pantothenoylcysteine <=> ADP + (R)-4'-Phosphopantothenoyl-L-cysteine | cytosol | 2.7.1.33 | - | -
N-[(R)-4'-Phosphopantothenoyl]-L-cysteine carboxy-lyase | H+ + (R)-4'-Phosphopantothenoyl-L-cysteine => CO2 + Phosphopantetheine | cytosol | 4.1.1.36 | - | -
CoA:apo-[acyl-carrier-protein] pantetheinephosphotransferase | CoA + apo-ACP => Adenosine 3-5-bisphosphate + ACP | cytosol | 2.7.8.7 | - | -
ATP:pantothenate 4'-phosphotransferase | ATP + PAN => ADP + 4-phosphopantothenate | cytosol | 2.7.1.33 | - | -
phosphopantothenate-cysteine ligase | CTP + L-Cysteine + 4-phosphopantothenate => PPi + CMP + (R)-4'-Phosphopantothenoyl-L-cysteine | cytosol | 6.3.2.5 | - | -